UDP-alpha-D-glucuronate biosynthesis in Paenimyroides baculatum

Class: Nucleotide-sugar biosynthesis. Proteins placed by automatic annotation (unreviewed entries).

Sub-pathway: UDP-alpha-D-glucuronate from UDP-alpha-D-glucose
Step 1 of 1: UDP-glucose 6-dehydrogenase (EC 1.1.1.22). Genes: F0460_02435 (A0A5M6CT98)
  UDP-alpha-D-glucose + 2 NAD(+) + H2O = UDP-alpha-D-glucuronate + 2 NADH + 3 H(+) [RHEA:23596]
